One subsystem of EMBL GEMs Terasakiella pusilla DSM 6293, a genome-scale metabolic model of Terasakiella pusilla DSM 6293: 130 reactions and 20 genes.
The model file names no subsystems; reactions are grouped by the subsystem or pathway that their identifiers have in BiGG, VMH, KEGG or MetaCyc, so a group may be only a fragment of its pathway.

1. Acyl-(acyl carrier protein):phosphate acyltransferase (C12:0)
   Dodecanoyl-ACP (n-C12:0ACP) + H+ + Phosphate -> Acyl carrier protein + Dodecanoly-phosphate (n-C12:0)  (cytosol)
   Genes: WP_028878732.1

2. Acyl-phosphate:glycerol-3-phosphate acyltransferase (C12:0)
   Dodecanoly-phosphate (n-C12:0) + Glycerol 3-phosphate -> 1-dodecanoyl-sn-glycerol 3-phosphate + H+ + Phosphate  (cytosol)
   Genes: WP_038012595.1

3. 1-tetradecanoyl-sn-glycerol 3-phosphate O-acyltransferase (n-C12:0), EC 2.3.1.51
   1-dodecanoyl-sn-glycerol 3-phosphate + Dodecanoyl-ACP (n-C12:0ACP) -> Acyl carrier protein + 1,2-didodecanoyl-sn-glycerol 3-phosphate  (cytosol)
   Genes: WP_028877826.1

4. CDP-diacylglycerol synthetase (n-C12:0), EC 2.7.7.41
   CTP + H+ + 1,2-didodecanoyl-sn-glycerol 3-phosphate -> CDP-1,2-didodecanoylglycerol + Diphosphate  (cytosol)
   Genes: WP_028878638.1 or WP_084149102.1

5. Phosphatidylglycerol synthase (n-C12:0), EC 2.7.8.5
   CDP-1,2-didodecanoylglycerol + Glycerol 3-phosphate -> CMP + H+ + Phosphatidylglycerophosphate (didodecanoyl, n-C12:0)  (cytosol)
   Genes: WP_028879455.1 or WP_028880181.1

6. Phosphatidate phosphatase (n-C12:0)
   H2O + 1,2-didodecanoyl-sn-glycerol 3-phosphate -> 1,2-Diacyl-sn-glycerol (didodecanoyl, n-C12:0) + Phosphate  (cytosol)

7. Diacylglycerol kinase (n-C12:0)
   1,2-Diacyl-sn-glycerol (didodecanoyl, n-C12:0) + ATP -> ADP + H+ + 1,2-didodecanoyl-sn-glycerol 3-phosphate  (cytosol)
   Genes: WP_028880366.1

8. Acylphosphatase (C12:0)
   Dodecanoly-phosphate (n-C12:0) + H2O -> Dodecanoate (n-C12:0) + 2 H+ + Phosphate  (cytosol)
   Genes: WP_028878513.1

9. 2-acyl-glycerophospho-ethanolamine acyltransferase (n-C12:0)
   2-Acyl-sn-glycero-3-phosphoethanolamine (n-C12:0) + ATP + Dodecanoate (n-C12:0) -> AMP + Phosphatidylethanolamine (didodecanoyl, n-C12:0) + Diphosphate  (cytosol)
   Genes: WP_028877770.1 or WP_038013847.1

10. 2-acyl-glycerophospho-glycerol acyltransferase (n-C12:0)
   2-Acyl-sn-glycero-3-phosphoglycerol (n-C12:0) + ATP + Dodecanoate (n-C12:0) -> AMP + Phosphatidylglycerol (didodecanoyl, n-C12:0) + Diphosphate  (cytosol)
   Genes: WP_028877770.1 or WP_038013847.1

11. Acyl-(acyl carrier protein):phosphate acyltransferase (C14:0)
   H+ + Myristoyl-ACP (n-C14:0ACP) + Phosphate -> Acyl carrier protein + Tetradecanoyl-phosphate (n-C14:0)  (cytosol)
   Genes: WP_028878732.1

12. Acyl-phosphate:glycerol-3-phosphate acyltransferase (C14:0)
   Glycerol 3-phosphate + Tetradecanoyl-phosphate (n-C14:0) -> 1-tetradecanoyl-sn-glycerol 3-phosphate + H+ + Phosphate  (cytosol)
   Genes: WP_038012595.1

13. 1-tetradecanoyl-sn-glycerol 3-phosphate O-acyltransferase (n-C14:0), EC 2.3.1.51
   1-tetradecanoyl-sn-glycerol 3-phosphate + Myristoyl-ACP (n-C14:0ACP) -> Acyl carrier protein + 1,2-ditetradecanoyl-sn-glycerol 3-phosphate  (cytosol)
   Genes: WP_028877826.1

14. CDP-diacylglycerol synthetase (n-C14:0), EC 2.7.7.41
   CTP + H+ + 1,2-ditetradecanoyl-sn-glycerol 3-phosphate -> CDP-1,2-ditetradecanoylglycerol + Diphosphate  (cytosol)
   Genes: WP_028878638.1 or WP_084149102.1

15. Phosphatidylglycerol synthase (n-C14:0)
   CDP-1,2-ditetradecanoylglycerol + Glycerol 3-phosphate -> CMP + H+ + Phosphatidylglycerophosphate (ditetradecanoyl, n-C14:0)  (cytosol)
   Genes: WP_028879455.1 or WP_028880181.1

16. Phosphatidate phosphatase (n-C14:0)
   H2O + 1,2-ditetradecanoyl-sn-glycerol 3-phosphate -> 1,2-Diacyl-sn-glycerol (ditetradecanoyl, n-C14:0) + Phosphate  (cytosol)

17. Diacylglycerol kinase (n-C14:0)
   1,2-Diacyl-sn-glycerol (ditetradecanoyl, n-C14:0) + ATP -> ADP + H+ + 1,2-ditetradecanoyl-sn-glycerol 3-phosphate  (cytosol)
   Genes: WP_028880366.1

18. Acylphosphatase (C14:0)
   H2O + Tetradecanoyl-phosphate (n-C14:0) -> 2 H+ + Phosphate + Tetradecanoate (n-C14:0)  (cytosol)
   Genes: WP_028878513.1

19. 2-acyl-glycerophospho-ethanolamine acyltransferase (n-C14:0)
   2-Acyl-sn-glycero-3-phosphoethanolamine (n-C14:0) + ATP + Tetradecanoate (n-C14:0) -> AMP + Phosphatidylethanolamine (ditetradecanoyl, n-C14:0) + Diphosphate  (cytosol)
   Genes: WP_028877770.1 or WP_038013847.1

20. 2-acyl-glycerophospho-glycerol acyltransferase (n-C14:0)
   2-Acyl-sn-glycero-3-phosphoglycerol (n-C14:0) + ATP + Tetradecanoate (n-C14:0) -> AMP + Phosphatidylglycerol (ditetradecanoyl, n-C14:0) + Diphosphate  (cytosol)
   Genes: WP_028877770.1 or WP_038013847.1

21. Acyl-(acyl carrier protein):phosphate acyltransferase (C14:1)
   H+ + Phosphate + Cis-tetradec-7-enoyl-[acyl-carrier protein] (n-C14:1) -> Acyl carrier protein + Tetradecanoyl-phosphate (n-C14:1)  (cytosol)
   Genes: WP_028878732.1

22. Acyl-phosphate:glycerol-3-phosphate acyltransferase (C14:1)
   Glycerol 3-phosphate + Tetradecanoyl-phosphate (n-C14:1) -> 1-tetradec-7-enoyl-sn-glycerol 3-phosphate + H+ + Phosphate  (cytosol)
   Genes: WP_038012595.1

23. 1-tetradec-7-enoyl-sn-glycerol 3-phosphate O-acyltransferase (n-C14:1), EC 2.3.1.51
   1-tetradec-7-enoyl-sn-glycerol 3-phosphate + Cis-tetradec-7-enoyl-[acyl-carrier protein] (n-C14:1) -> Acyl carrier protein + 1,2-ditetradec-7-enoyl-sn-glycerol 3-phosphate  (cytosol)
   Genes: WP_028877826.1

24. CDP-diacylglycerol synthetase (n-C14:1), EC 2.7.7.41
   CTP + H+ + 1,2-ditetradec-7-enoyl-sn-glycerol 3-phosphate -> CDP-1,2-ditetradec-7-enoylglycerol + Diphosphate  (cytosol)
   Genes: WP_028878638.1 or WP_084149102.1

25. Phosphatidylglycerol synthase (n-C14:1)
   CDP-1,2-ditetradec-7-enoylglycerol + Glycerol 3-phosphate -> CMP + H+ + Phosphatidylglycerophosphate (ditetradec-7-enoyl, n-C14:1)  (cytosol)
   Genes: WP_028879455.1 or WP_028880181.1

26. Phosphatidylglycerol phosphate phosphatase (n-C14:1)
   H2O + Phosphatidylglycerophosphate (ditetradec-7-enoyl, n-C14:1) -> Phosphatidylglycerol (ditetradec-7-enoyl, n-C14:1) + Phosphate  (cytosol)
   Genes: WP_084148964.1

27. Acylphosphatase (C14:1)
   H2O + Tetradecanoyl-phosphate (n-C14:1) -> 2 H+ + Phosphate + Tetradecenoate (n-C14:1)  (cytosol)
   Genes: WP_028878513.1

28. 2-acyl-glycerophospho-ethanolamine acyltransferase (n-C14:1)
   2-Acyl-sn-glycero-3-phosphoethanolamine (n-C14:1) + ATP + Tetradecenoate (n-C14:1) -> AMP + Phosphatidylethanolamine (ditetradec-7-enoyl, n-C14:1) + Diphosphate  (cytosol)
   Genes: WP_028877770.1 or WP_038013847.1

29. 2-acyl-glycerophospho-glycerol acyltransferase (n-C14:1)
   2-Acyl-sn-glycero-3-phosphoglycerol (n-C14:1) + ATP + Tetradecenoate (n-C14:1) -> AMP + Phosphatidylglycerol (ditetradec-7-enoyl, n-C14:1) + Diphosphate  (cytosol)
   Genes: WP_028877770.1 or WP_038013847.1

30. Acyl-(acyl carrier protein):phosphate acyltransferase (C16:0)
   H+ + Palmitoyl-ACP (n-C16:0ACP) + Phosphate -> Acyl carrier protein + Hexadecanoyl-phosphate (n-C16:0)  (cytosol)
   Genes: WP_028878732.1

31. Acyl-phosphate:glycerol-3-phosphate acyltransferase (C16:0)
   Glycerol 3-phosphate + Hexadecanoyl-phosphate (n-C16:0) -> 1-hexadecanoyl-sn-glycerol 3-phosphate + H+ + Phosphate  (cytosol)
   Genes: WP_038012595.1

32. 1-hexadecanoyl-sn-glycerol 3-phosphate O-acyltransferase (n-C16:0), EC 2.3.1.51
   1-hexadecanoyl-sn-glycerol 3-phosphate + Palmitoyl-ACP (n-C16:0ACP) -> Acyl carrier protein + 1,2-dihexadecanoyl-sn-glycerol 3-phosphate  (cytosol)
   Genes: WP_028877826.1 or WP_028878965.1

33. CDP-diacylglycerol synthetase (n-C16:0), EC 2.7.7.41
   CTP + H+ + 1,2-dihexadecanoyl-sn-glycerol 3-phosphate -> CDP-1,2-dihexadecanoylglycerol + Diphosphate  (cytosol)
   Genes: WP_028878638.1 or WP_084149102.1

34. Phosphatidylglycerol synthase (n-C16:0), EC 2.7.8.5
   CDP-1,2-dihexadecanoylglycerol + Glycerol 3-phosphate -> CMP + H+ + Phosphatidylglycerophosphate (dihexadecanoyl, n-C16:0)  (cytosol)
   Genes: WP_028879455.1 or WP_028880181.1

35. Phosphatidylglycerol phosphate phosphatase (n-C16:0), EC 3.1.3.27
   H2O + Phosphatidylglycerophosphate (dihexadecanoyl, n-C16:0) -> Phosphatidylglycerol (dihexadecanoyl, n-C16:0) + Phosphate  (cytosol)
   Genes: WP_084148964.1

36. Phosphatidylserine syntase (n-C16:0), EC 2.7.8.8
   CDP-1,2-dihexadecanoylglycerol + L-Serine -> CMP + H+ + Phosphatidylserine (dihexadecanoyl, n-C16:0)  (cytosol)
   Genes: WP_028880629.1

37. Phosphatidylserine decarboxylase (n-C16:0), EC 4.1.1.65
   H+ + Phosphatidylserine (dihexadecanoyl, n-C16:0) -> CO2 + Phosphatidylethanolamine (dihexadecanoyl, n-C16:0)  (cytosol)
   Genes: WP_028880630.1

38. Acylphosphatase (C16:0)
   H2O + Hexadecanoyl-phosphate (n-C16:0) -> 2 H+ + Hexadecanoate (n-C16:0) + Phosphate  (cytosol)
   Genes: WP_028878513.1

39. 2-acyl-glycerophospho-ethanolamine acyltransferase (n-C16:0), EC 2.3.1.40
   2-Acyl-sn-glycero-3-phosphoethanolamine (n-C16:0) + ATP + Hexadecanoate (n-C16:0) -> AMP + Phosphatidylethanolamine (dihexadecanoyl, n-C16:0) + Diphosphate  (cytosol)
   Genes: WP_028877770.1 or WP_038013847.1

40. 2-acyl-glycerophospho-glycerol acyltransferase (n-C16:0)
   2-Acyl-sn-glycero-3-phosphoglycerol (n-C16:0) + ATP + Hexadecanoate (n-C16:0) -> AMP + Phosphatidylglycerol (dihexadecanoyl, n-C16:0) + Diphosphate  (cytosol)
   Genes: WP_028877770.1 or WP_038013847.1

41. Acyl-(acyl carrier protein):phosphate acyltransferase (C16:1)
   H+ + Cis-hexadec-9-enoyl-[acyl-carrier protein] (n-C16:1) + Phosphate -> Acyl carrier protein + Hexadecanoyl-phosphate (n-C16:1)  (cytosol)
   Genes: WP_028878732.1

42. Acyl-phosphate:glycerol-3-phosphate acyltransferase (C16:1)
   Glycerol 3-phosphate + Hexadecanoyl-phosphate (n-C16:1) -> 1-hexadec-9-enoyl-sn-glycerol 3-phosphate + H+ + Phosphate  (cytosol)
   Genes: WP_038012595.1

43. 1-hexadec-7-enoyl-sn-glycerol 3-phosphate O-acyltransferase (n-C16:1), EC 2.3.1.51
   1-hexadec-9-enoyl-sn-glycerol 3-phosphate + Cis-hexadec-9-enoyl-[acyl-carrier protein] (n-C16:1) -> Acyl carrier protein + 1,2-dihexadec-9-enoyl-sn-glycerol 3-phosphate  (cytosol)
   Genes: WP_028877826.1 or WP_028878965.1

44. CDP-diacylglycerol synthetase (n-C16:1), EC 2.7.7.41
   CTP + H+ + 1,2-dihexadec-9-enoyl-sn-glycerol 3-phosphate -> CDP-1,2-dihexadec-9-enoylglycerol + Diphosphate  (cytosol)
   Genes: WP_028878638.1 or WP_084149102.1

45. Phosphatidylglycerol synthase (n-C16:1), EC 2.7.8.5
   CDP-1,2-dihexadec-9-enoylglycerol + Glycerol 3-phosphate -> CMP + H+ + Phosphatidylglycerophosphate (dihexadec-9-enoyl, n-C16:1)  (cytosol)
   Genes: WP_028879455.1 or WP_028880181.1

46. Phosphatidylglycerol phosphate phosphatase (n-C16:1), EC 3.1.3.27
   H2O + Phosphatidylglycerophosphate (dihexadec-9-enoyl, n-C16:1) -> Phosphatidylglycerol (dihexadec-9-enoyl, n-C16:1) + Phosphate  (cytosol)
   Genes: WP_084148964.1

47. Phosphatidate phosphatase (n-C16:1)
   H2O + 1,2-dihexadec-9-enoyl-sn-glycerol 3-phosphate -> 1,2-Diacyl-sn-glycerol (dihexadec-9-enoyl, n-C16:1) + Phosphate  (cytosol)

48. Diacylglycerol kinase (n-C16:1)
   1,2-Diacyl-sn-glycerol (dihexadec-9-enoyl, n-C16:1) + ATP -> ADP + H+ + 1,2-dihexadec-9-enoyl-sn-glycerol 3-phosphate  (cytosol)
   Genes: WP_028880366.1

49. Acylphosphatase (C16:1)
   H2O + Hexadecanoyl-phosphate (n-C16:1) -> 2 H+ + Hexadecenoate (n-C16:1) + Phosphate  (cytosol)
   Genes: WP_028878513.1

50. 2-acyl-glycerophospho-ethanolamine acyltransferase (n-C16:1)
   2-Acyl-sn-glycero-3-phosphoethanolamine (n-C16:1) + ATP + Hexadecenoate (n-C16:1) -> AMP + Phosphatidylethanolamine (dihexadec-9enoyl, n-C16:1) + Diphosphate  (cytosol)
   Genes: WP_028877770.1 or WP_038013847.1

51. 2-acyl-glycerophospho-glycerol acyltransferase (n-C16:1)
   2-Acyl-sn-glycero-3-phosphoglycerol (n-C16:1) + ATP + Hexadecenoate (n-C16:1) -> AMP + Phosphatidylglycerol (dihexadec-9-enoyl, n-C16:1) + Diphosphate  (cytosol)
   Genes: WP_028877770.1 or WP_038013847.1

52. Acyl-(acyl carrier protein):phosphate acyltransferase (C18:0)
   H+ + Octadecanoyl-ACP (n-C18:0ACP) + Phosphate -> Acyl carrier protein + Octadecanoyl-phosphate (n-C18:0)  (cytosol)
   Genes: WP_028878732.1

53. Acyl-phosphate:glycerol-3-phosphate acyltransferase (C18:0)
   Glycerol 3-phosphate + Octadecanoyl-phosphate (n-C18:0) -> 1-octadecanoyl-sn-glycerol 3-phosphate + H+ + Phosphate  (cytosol)
   Genes: WP_038012595.1

54. 1-octadecanoyl-sn-glycerol 3-phosphate O-acyltransferase (n-C18:0), EC 2.3.1.51
   1-octadecanoyl-sn-glycerol 3-phosphate + Octadecanoyl-ACP (n-C18:0ACP) -> Acyl carrier protein + 1,2-dioctadecanoyl-sn-glycerol 3-phosphate  (cytosol)
   Genes: WP_028877826.1 or WP_028878965.1

55. CDP-diacylglycerol synthetase (n-C18:0), EC 2.7.7.41
   CTP + H+ + 1,2-dioctadecanoyl-sn-glycerol 3-phosphate -> CDP-1,2-dioctadecanoylglycerol + Diphosphate  (cytosol)
   Genes: WP_028878638.1 or WP_084149102.1

56. Phosphatidylglycerol synthase (n-C18:0), EC 2.7.8.5
   CDP-1,2-dioctadecanoylglycerol + Glycerol 3-phosphate -> CMP + H+ + Phosphatidylglycerophosphate (dioctadecanoyl, n-C18:0)  (cytosol)
   Genes: WP_028879455.1 or WP_028880181.1

57. Phosphatidylglycerol phosphate phosphatase (n-C18:0), EC 3.1.3.27
   H2O + Phosphatidylglycerophosphate (dioctadecanoyl, n-C18:0) -> Phosphatidylglycerol (dioctadecanoyl, n-C18:0) + Phosphate  (cytosol)
   Genes: WP_084148964.1

58. Phosphatidylserine syntase (n-C18:0), EC 2.7.8.8
   CDP-1,2-dioctadecanoylglycerol + L-Serine -> CMP + H+ + Phosphatidylserine (dioctadecanoyl, n-C18:0)  (cytosol)
   Genes: WP_028880629.1

59. Phosphatidylserine decarboxylase (n-C18:0), EC 4.1.1.65
   H+ + Phosphatidylserine (dioctadecanoyl, n-C18:0) -> CO2 + Phosphatidylethanolamine (dioctadecanoyl, n-C18:0)  (cytosol)
   Genes: WP_028880630.1

60. Acylphosphatase (C18:0)
   H2O + Octadecanoyl-phosphate (n-C18:0) -> 2 H+ + Octadecanoate (n-C18:0) + Phosphate  (cytosol)
   Genes: WP_028878513.1

61. 2-acyl-glycerophospho-ethanolamine acyltransferase (n-C18:0), EC 2.3.1.40
   2-Acyl-sn-glycero-3-phosphoethanolamine (n-C18:0) + ATP + Octadecanoate (n-C18:0) -> AMP + Phosphatidylethanolamine (dioctadecanoyl, n-C18:0) + Diphosphate  (cytosol)
   Genes: WP_028877770.1 or WP_038013847.1

62. 2-acyl-glycerophospho-glycerol acyltransferase (n-C18:0)
   2-Acyl-sn-glycero-3-phosphoglycerol (n-C18:0) + ATP + Octadecanoate (n-C18:0) -> AMP + Phosphatidylglycerol (dioctadecanoyl, n-C18:0) + Diphosphate  (cytosol)
   Genes: WP_028877770.1 or WP_038013847.1

63. Acyl-(acyl carrier protein):phosphate acyltransferase (C18:1)
   H+ + Cis-octadec-11-enoyl-[acyl-carrier protein] (n-C18:1) + Phosphate -> Acyl carrier protein + Octadecanoyl-phosphate (n-C18:1)  (cytosol)
   Genes: WP_028878732.1

64. Acyl-phosphate:glycerol-3-phosphate acyltransferase (C18:1)
   Glycerol 3-phosphate + Octadecanoyl-phosphate (n-C18:1) -> 1-octadec-11-enoyl-sn-glycerol 3-phosphate + H+ + Phosphate  (cytosol)
   Genes: WP_038012595.1

65. 1-octadec-7-enoyl-sn-glycerol 3-phosphate O-acyltransferase (n-C18:1), EC 2.3.1.51
   1-octadec-11-enoyl-sn-glycerol 3-phosphate + Cis-octadec-11-enoyl-[acyl-carrier protein] (n-C18:1) -> Acyl carrier protein + 1,2-dioctadec-11-enoyl-sn-glycerol 3-phosphate  (cytosol)
   Genes: WP_028877826.1 or WP_028878965.1

66. CDP-diacylglycerol synthetase (n-C18:1), EC 2.7.7.41
   CTP + H+ + 1,2-dioctadec-11-enoyl-sn-glycerol 3-phosphate -> CDP-1,2-dioctadec-11-enoylglycerol + Diphosphate  (cytosol)
   Genes: WP_028878638.1 or WP_084149102.1

67. Phosphatidylglycerol synthase (n-C18:1), EC 2.7.8.5
   CDP-1,2-dioctadec-11-enoylglycerol + Glycerol 3-phosphate -> CMP + H+ + Phosphatidylglycerophosphate (dioctadec-11-enoyl, n-C18:1)  (cytosol)
   Genes: WP_028879455.1 or WP_028880181.1

68. Phosphatidate phosphatase (n-C18:1)
   H2O + 1,2-dioctadec-11-enoyl-sn-glycerol 3-phosphate -> 1,2-Diacyl-sn-glycerol (dioctadec-11-enoyl, n-C18:1) + Phosphate  (cytosol)

69. Diacylglycerol kinase (n-C18:1)
   1,2-Diacyl-sn-glycerol (dioctadec-11-enoyl, n-C18:1) + ATP -> ADP + H+ + 1,2-dioctadec-11-enoyl-sn-glycerol 3-phosphate  (cytosol)
   Genes: WP_028880366.1

70. Acylphosphatase (C18:1)
   H2O + Octadecanoyl-phosphate (n-C18:1) -> 2 H+ + Octadecenoate (n-C18:1) + Phosphate  (cytosol)
   Genes: WP_028878513.1

71. 2-acyl-glycerophospho-ethanolamine acyltransferase (n-C18:1)
   2-Acyl-sn-glycero-3-phosphoethanolamine (n-C18:1) + ATP + Octadecenoate (n-C18:1) -> AMP + Phosphatidylethanolamine (dioctadec-11-enoyl, n-C18:1) + Diphosphate  (cytosol)
   Genes: WP_028877770.1 or WP_038013847.1

72. 2-acyl-glycerophospho-glycerol acyltransferase (n-C18:1)
   2-Acyl-sn-glycero-3-phosphoglycerol (n-C18:1) + ATP + Octadecenoate (n-C18:1) -> AMP + Phosphatidylglycerol (dioctadec-11-enoyl, n-C18:1) + Diphosphate  (cytosol)
   Genes: WP_028877770.1 or WP_038013847.1

73. Lysophospholipase L2 (2-acylglycerophosphoethanolamine, n-C16:0), EC 3.1.1.5
   2-Acyl-sn-glycero-3-phosphoethanolamine (n-C16:0) + H2O -> Sn-Glycero-3-phosphoethanolamine + H+ + Hexadecanoate (n-C16:0)  (cytosol)
   Genes: WP_028880177.1

74. Glycerophosphodiester phosphodiesterase (Glycerophosphoethanolamine), EC 3.1.4.46
   Sn-Glycero-3-phosphoethanolamine + H2O -> Ethanolamine + Glycerol 3-phosphate + H+  (cytosol)
   Genes: WP_051609807.1

75. Glycerol-3-phosphate acyltransferase (C12:0), EC 2.3.1.15
   Dodecanoyl-ACP (n-C12:0ACP) + Glycerol 3-phosphate -> 1-dodecanoyl-sn-glycerol 3-phosphate + Acyl carrier protein  (cytosol)
   Genes: WP_028878732.1

76. Glycerol-3-phosphate acyltransferase (C14:0), EC 2.3.1.15
   Glycerol 3-phosphate + Myristoyl-ACP (n-C14:0ACP) -> 1-tetradecanoyl-sn-glycerol 3-phosphate + Acyl carrier protein  (cytosol)
   Genes: WP_028878732.1

77. Glycerol-3-phosphate acyltransferase (C16:0), EC 2.3.1.15
   Glycerol 3-phosphate + Palmitoyl-ACP (n-C16:0ACP) -> 1-hexadecanoyl-sn-glycerol 3-phosphate + Acyl carrier protein  (cytosol)
   Genes: WP_028878732.1

78. Glycerol-3-phosphate acyltransferase (C16:1), EC 2.3.1.15
   Glycerol 3-phosphate + Cis-hexadec-9-enoyl-[acyl-carrier protein] (n-C16:1) -> 1-hexadec-9-enoyl-sn-glycerol 3-phosphate + Acyl carrier protein  (cytosol)
   Genes: WP_028878732.1

79. Glycerol-3-phosphate acyltransferase (C18:0), EC 2.3.1.15
   Glycerol 3-phosphate + Octadecanoyl-ACP (n-C18:0ACP) -> 1-octadecanoyl-sn-glycerol 3-phosphate + Acyl carrier protein  (cytosol)
   Genes: WP_028878732.1

80. Glycerol-3-phosphate acyltransferase (C18:1), EC 2.3.1.15
   Glycerol 3-phosphate + Cis-octadec-11-enoyl-[acyl-carrier protein] (n-C18:1) -> 1-octadec-11-enoyl-sn-glycerol 3-phosphate + Acyl carrier protein  (cytosol)
   Genes: WP_028878732.1

81. Glycerol-3-phosphate dehydrogenase (NAD), EC 1.1.1.94
   Glycerol 3-phosphate + NAD+ <-> Dihydroxyacetone phosphate + H+ + NADH  (cytosol)
   Genes: WP_028878160.1 or WP_028878558.1

82. Glycerol-3-phosphate dehydrogenase (NADP), EC 1.1.1.94
   Dihydroxyacetone phosphate + H+ + NADPH -> Glycerol 3-phosphate + NADP+  (cytosol)
   Genes: WP_028878160.1

83. Lysophospholipase L2 (2-acylglycerophosphoethanolamine, n-C18:0), EC 3.1.1.5
   2-Acyl-sn-glycero-3-phosphoethanolamine (n-C18:0) + H2O -> Sn-Glycero-3-phosphoethanolamine + H+ + Octadecanoate (n-C18:0)  (cytosol)
   Genes: WP_028880177.1

84. Lysophospholipase L2 (2-acylglycerophosphoglycerol, n-C14:1)
   2-Acyl-sn-glycero-3-phosphoglycerol (n-C14:1) + H2O -> Glycerophosphoglycerol + H+ + Tetradecenoate (n-C14:1)  (cytosol)

85. Glycerophosphodiester phosphodiesterase (Glycerophosphoglycerol), EC 3.1.4.46
   Glycerophosphoglycerol + H2O -> Glycerol + Glycerol 3-phosphate + H+  (cytosol)
   Genes: WP_051609807.1

86. Lysophospholipase L2 (2-acylglycerophosphoglycerol, n-C16:0)
   2-Acyl-sn-glycero-3-phosphoglycerol (n-C16:0) + H2O -> Glycerophosphoglycerol + H+ + Hexadecanoate (n-C16:0)  (cytosol)

87. Lysophospholipase L2 (2-acylglycerophosphoglycerol, n-C16:1)
   2-Acyl-sn-glycero-3-phosphoglycerol (n-C16:1) + H2O -> Glycerophosphoglycerol + H+ + Hexadecenoate (n-C16:1)  (cytosol)

88. Lysophospholipase L2 (2-acylglycerophosphoglycerol, n-C18:0)
   2-Acyl-sn-glycero-3-phosphoglycerol (n-C18:0) + H2O -> Glycerophosphoglycerol + H+ + Octadecanoate (n-C18:0)  (cytosol)

89. Phosphatidylglycerol phosphate phosphatase (periplasm, n-C14:0), EC 3.1.3.27
   H2O + Phosphatidylglycerophosphate (didodecanoyl, n-C12:0) -> Phosphatidylglycerol (didodecanoyl, n-C12:0) + Phosphate  (periplasm)
   Genes: WP_084148964.1

90. Phospholipase A1 (phosphatidylglycerol, n-C12:0) (periplasm)
   H2O + Phosphatidylglycerol (didodecanoyl, n-C12:0) -> 2-Acyl-sn-glycero-3-phosphoglycerol (n-C12:0) + Dodecanoate (n-C12:0) + H+  (periplasm)

91. Phospholipase A2 (phosphatidylglycerol, n-C12:0) (periplasm)
   H2O + Phosphatidylglycerol (didodecanoyl, n-C12:0) -> 1-Acyl-sn-glycero-3-phosphoglycerol (n-C12:0) + Dodecanoate (n-C12:0) + H+  (periplasm)

92. Lysophospholipase L1 (2-acylglycerophosphoglycerol, n-C12:0) (periplasm)
   1-Acyl-sn-glycero-3-phosphoglycerol (n-C12:0) + H2O -> Dodecanoate (n-C12:0) + Glycerophosphoglycerol + H+  (periplasm)
   Genes: WP_028878183.1

93. Phosphatidylglycerol phosphate phosphatase (periplasm, n-C14:0)
   H2O + Phosphatidylglycerophosphate (ditetradecanoyl, n-C14:0) -> Phosphatidylglycerol (ditetradecanoyl, n-C14:0) + Phosphate  (periplasm)
   Genes: WP_084148964.1

94. Phospholipase A1 (phosphatidylglycerol, n-C14:0) (periplasm)
   H2O + Phosphatidylglycerol (ditetradecanoyl, n-C14:0) -> 2-Acyl-sn-glycero-3-phosphoglycerol (n-C14:0) + H+ + Tetradecanoate (n-C14:0)  (periplasm)

95. Phospholipase A2 (phosphatidylglycerol, n-C14:0) (periplasm)
   H2O + Phosphatidylglycerol (ditetradecanoyl, n-C14:0) -> 1-Acyl-sn-glycero-3-phosphoglycerol (n-C14:0) + H+ + Tetradecanoate (n-C14:0)  (periplasm)

96. Lysophospholipase L1 (2-acylglycerophosphoglycerol, n-C14:0) (periplasm)
   1-Acyl-sn-glycero-3-phosphoglycerol (n-C14:0) + H2O -> Glycerophosphoglycerol + H+ + Tetradecanoate (n-C14:0)  (periplasm)
   Genes: WP_028878183.1

97. Phosphatidylglycerol phosphate phosphatase (periplasm, n-C14:1)
   H2O + Phosphatidylglycerophosphate (ditetradec-7-enoyl, n-C14:1) -> Phosphatidylglycerol (ditetradec-7-enoyl, n-C14:1) + Phosphate  (periplasm)
   Genes: WP_084148964.1

98. Phospholipase A1 (phosphatidylglycerol, n-C14:1) (periplasm)
   H2O + Phosphatidylglycerol (ditetradec-7-enoyl, n-C14:1) -> 2-Acyl-sn-glycero-3-phosphoglycerol (n-C14:1) + H+ + Tetradecenoate (n-C14:1)  (periplasm)

99. Phosphatidylglycerol phosphate phosphatase (periplasm, n-C16:0), EC 3.1.3.27
   H2O + Phosphatidylglycerophosphate (dihexadecanoyl, n-C16:0) -> Phosphatidylglycerol (dihexadecanoyl, n-C16:0) + Phosphate  (periplasm)
   Genes: WP_084148964.1

100. Phospholipase A1 (phosphatidylglycerol, n-C16:0) (periplasm)
   H2O + Phosphatidylglycerol (dihexadecanoyl, n-C16:0) -> 2-Acyl-sn-glycero-3-phosphoglycerol (n-C16:0) + H+ + Hexadecanoate (n-C16:0)  (periplasm)

101. Phosphatidylglycerol phosphate phosphatase (periplasm, n-C16:1), EC 3.1.3.27
   H2O + Phosphatidylglycerophosphate (dihexadec-9-enoyl, n-C16:1) -> Phosphatidylglycerol (dihexadec-9-enoyl, n-C16:1) + Phosphate  (periplasm)
   Genes: WP_084148964.1

102. Phospholipase A1 (phosphatidylglycerol, n-C16:1) (periplasm)
   H2O + Phosphatidylglycerol (dihexadec-9-enoyl, n-C16:1) -> 2-Acyl-sn-glycero-3-phosphoglycerol (n-C16:1) + H+ + Hexadecenoate (n-C16:1)  (periplasm)

103. Phosphatidylglycerol phosphate phosphatase (periplasm, n-C18:0), EC 3.1.3.27
   H2O + Phosphatidylglycerophosphate (dioctadecanoyl, n-C18:0) -> Phosphatidylglycerol (dioctadecanoyl, n-C18:0) + Phosphate  (periplasm)
   Genes: WP_084148964.1

104. Phospholipase A1 (phosphatidylglycerol, n-C18:0) (periplasm)
   H2O + Phosphatidylglycerol (dioctadecanoyl, n-C18:0) -> 2-Acyl-sn-glycero-3-phosphoglycerol (n-C18:0) + H+ + Octadecanoate (n-C18:0)  (periplasm)

105. Phosphatidylglycerol phosphate phosphatase (periplasm, n-C18:1), EC 3.1.3.27
   H2O + Phosphatidylglycerophosphate (dioctadec-11-enoyl, n-C18:1) -> Phosphatidylglycerol (dioctadec-11-enoyl, n-C18:1) + Phosphate  (periplasm)
   Genes: WP_084148964.1

106. Phospholipase A1 (phosphatidylglycerol, n-C18:1) (periplasm)
   H2O + Phosphatidylglycerol (dioctadec-11-enoyl, n-C18:1) -> 2-Acyl-sn-glycero-3-phosphoglycerol (n-C18:1) + H+ + Octadecenoate (n-C18:1)  (periplasm)

107. Phospholipase A2 (phosphatidylglycerol, n-C18:1) (periplasm)
   H2O + Phosphatidylglycerol (dioctadec-11-enoyl, n-C18:1) -> 1-Acyl-sn-glycero-3-phosphoglycerol (n-C18:1) + H+ + Octadecenoate (n-C18:1)  (periplasm)

108. Lysophospholipase L1 (2-acylglycerophosphoglycerol, n-C18:1) (periplasm)
   1-Acyl-sn-glycero-3-phosphoglycerol (n-C18:1) + H2O -> Glycerophosphoglycerol + H+ + Octadecenoate (n-C18:1)  (periplasm)
   Genes: WP_028878183.1

109. Phospholipase A1 (phosphatidylethanolamine, n-C12:0) (periplasm)
   H2O + Phosphatidylethanolamine (didodecanoyl, n-C12:0) -> 2-Acyl-sn-glycero-3-phosphoethanolamine (n-C12:0) + Dodecanoate (n-C12:0) + H+  (periplasm)

110. Phospholipase A1 (phosphatidylethanolamine, n-C14:0) (periplasm)
   H2O + Phosphatidylethanolamine (ditetradecanoyl, n-C14:0) -> 2-Acyl-sn-glycero-3-phosphoethanolamine (n-C14:0) + H+ + Tetradecanoate (n-C14:0)  (periplasm)

111. Phospholipase A1 (phosphatidylethanolamine, n-C14:1) (periplasm)
   H2O + Phosphatidylethanolamine (ditetradec-7-enoyl, n-C14:1) -> 2-Acyl-sn-glycero-3-phosphoethanolamine (n-C14:1) + H+ + Tetradecenoate (n-C14:1)  (periplasm)

112. Phospholipase A1 (phosphatidylethanolamine, n-C16:0) (periplasm), EC 3.1.1.32
   H2O + Phosphatidylethanolamine (dihexadecanoyl, n-C16:0) -> 2-Acyl-sn-glycero-3-phosphoethanolamine (n-C16:0) + H+ + Hexadecanoate (n-C16:0)  (periplasm)

113. Phospholipase A1 (phosphatidylethanolamine, n-C16:1) (periplasm)
   H2O + Phosphatidylethanolamine (dihexadec-9enoyl, n-C16:1) -> 2-Acyl-sn-glycero-3-phosphoethanolamine (n-C16:1) + H+ + Hexadecenoate (n-C16:1)  (periplasm)

114. Phospholipase A1 (phosphatidylethanolamine, n-C18:1) (periplasm)
   H2O + Phosphatidylethanolamine (dioctadec-11-enoyl, n-C18:1) -> 2-Acyl-sn-glycero-3-phosphoethanolamine (n-C18:1) + H+ + Octadecenoate (n-C18:1)  (periplasm)

115. Phospholipase A2 (phosphatidate, n-C12:0) (periplasm), EC 3.1.1.4
   H2O + 1,2-didodecanoyl-sn-glycerol 3-phosphate -> 1-dodecanoyl-sn-glycerol 3-phosphate + Dodecanoate (n-C12:0) + H+  (periplasm)

116. Lysophospholipase L1 (2-acylglycerophosphotidate, n-C12:0) (periplasm), EC 3.1.1.5
   1-dodecanoyl-sn-glycerol 3-phosphate + H2O -> Dodecanoate (n-C12:0) + Glycerol 3-phosphate + H+  (periplasm)
   Genes: WP_028878183.1

117. Phospholipase A2 (phosphatidate, n-C14:0) (periplasm), EC 3.1.1.4
   H2O + 1,2-ditetradecanoyl-sn-glycerol 3-phosphate -> 1-tetradecanoyl-sn-glycerol 3-phosphate + H+ + Tetradecanoate (n-C14:0)  (periplasm)

118. Lysophospholipase L1 (2-acylglycerophosphotidate, n-C14:0) (periplasm), EC 3.1.1.5
   1-tetradecanoyl-sn-glycerol 3-phosphate + H2O -> Glycerol 3-phosphate + H+ + Tetradecanoate (n-C14:0)  (periplasm)
   Genes: WP_028878183.1

119. Phospholipase A2 (phosphatidate, n-C14:1) (periplasm), EC 3.1.1.4
   H2O + 1,2-ditetradec-7-enoyl-sn-glycerol 3-phosphate -> 1-tetradec-7-enoyl-sn-glycerol 3-phosphate + H+ + Tetradecenoate (n-C14:1)  (periplasm)

120. Lysophospholipase L1 (2-acylglycerophosphotidate, n-C14:1) (periplasm), EC 3.1.1.5
   1-tetradec-7-enoyl-sn-glycerol 3-phosphate + H2O -> Glycerol 3-phosphate + H+ + Tetradecenoate (n-C14:1)  (periplasm)
   Genes: WP_028878183.1

121. Phospholipase A2 (phosphatidate, n-C16:0) (periplasm), EC 3.1.1.4
   H2O + 1,2-dihexadecanoyl-sn-glycerol 3-phosphate -> 1-hexadecanoyl-sn-glycerol 3-phosphate + H+ + Hexadecanoate (n-C16:0)  (periplasm)

122. Lysophospholipase L1 (2-acylglycerophosphotidate, n-C16:0) (periplasm), EC 3.1.1.5
   1-hexadecanoyl-sn-glycerol 3-phosphate + H2O -> Glycerol 3-phosphate + H+ + Hexadecanoate (n-C16:0)  (periplasm)
   Genes: WP_028878183.1

123. Phospholipase A2 (phosphatidate, n-C16:1) (periplasm)
   H2O + 1,2-dihexadec-9-enoyl-sn-glycerol 3-phosphate -> 1-hexadec-9-enoyl-sn-glycerol 3-phosphate + H+ + Hexadecenoate (n-C16:1)  (periplasm)

124. Lysophospholipase L1 (2-acylglycerophosphotidate, n-C16:1) (periplasm)
   1-hexadec-9-enoyl-sn-glycerol 3-phosphate + H2O -> Glycerol 3-phosphate + H+ + Hexadecenoate (n-C16:1)  (periplasm)
   Genes: WP_028878183.1

125. Phospholipase A2 (phosphatidate, n-C18:0) (periplasm), EC 3.1.1.4
   H2O + 1,2-dioctadecanoyl-sn-glycerol 3-phosphate -> 1-octadecanoyl-sn-glycerol 3-phosphate + H+ + Octadecanoate (n-C18:0)  (periplasm)

126. Lysophospholipase L1 (2-acylglycerophosphotidate, n-C18:0) (periplasm), EC 3.1.1.5
   1-octadecanoyl-sn-glycerol 3-phosphate + H2O -> Glycerol 3-phosphate + H+ + Octadecanoate (n-C18:0)  (periplasm)
   Genes: WP_028878183.1

127. Phospholipase A2 (phosphatidate, n-C18:1) (periplasm)
   H2O + 1,2-dioctadec-11-enoyl-sn-glycerol 3-phosphate -> 1-octadec-11-enoyl-sn-glycerol 3-phosphate + H+ + Octadecenoate (n-C18:1)  (periplasm)

128. Lysophospholipase L1 (2-acylglycerophosphotidate, n-C18:1) (periplasm)
   1-octadec-11-enoyl-sn-glycerol 3-phosphate + H2O -> Glycerol 3-phosphate + H+ + Octadecenoate (n-C18:1)  (periplasm)
   Genes: WP_028878183.1

129. Phospholipase A2 (phosphatidylethanolamine, n-C18:0) (periplasm)
   H2O + Phosphatidylethanolamine (dioctadecanoyl, n-C18:0) -> 1-Acyl-sn-glycero-3-phosphoethanolamine (n-C18:0) + H+ + Octadecanoate (n-C18:0)  (periplasm)

130. Lysophospholipase L1 (2-acylglycerophosphoethanolamine, n-C18:0) (periplasm)
   1-Acyl-sn-glycero-3-phosphoethanolamine (n-C18:0) + H2O -> Sn-Glycero-3-phosphoethanolamine + H+ + Octadecanoate (n-C18:0)  (periplasm)
   Genes: WP_028878183.1

Genes: WP_028877770.1, WP_038013847.1, WP_028878732.1, WP_028877826.1, WP_028878965.1, WP_038012595.1, WP_028878513.1, WP_028880366.1, WP_028878638.1, WP_084149102.1, WP_028878160.1, WP_028878558.1, WP_051609807.1, WP_028878183.1, WP_028880177.1, WP_084148964.1, WP_028879455.1, WP_028880181.1, WP_028880630.1, WP_028880629.1

Subsystem: Glycerophospholipid metabolism